Nucleotide interconversion in Corynebacterium ammoniagenes DSM 20306
Subsystem of AGORA2 Corynebacterium ammoniagenes DSM 20306, a genome-scale metabolic model of Corynebacterium ammoniagenes DSM 20306, version 2.01. It holds 56 reactions and 31 genes.

reaction | equation | compartment | EC | gene rule | PMID
Adenylate Kinase | AMP + ATP <-> 2 ADP | cytosol | 2.7.4.3 | 649754.3.1728_17.peg | -
Adentylate Kinase (GTP) | AMP + GTP <-> ADP + GDP | cytosol | 2.7.4.10, 2.7.4.4 | 649754.3.1728_17.peg | -
Adenylate Cyclase | ATP -> 3,5-cyclic AMP(1-) + Diphosphate | cytosol | 4.6.1.1 | g.2775.peg.2140 or g.2775.peg.2140 | -
ADPribose Diphosphatase | ADPribose + H2O -> AMP + 2 H+ + alpha-D-Ribose 5-phosphate | cytosol | 3.6.1.13 | g.2775.peg.1671 | -
Adenylosuccinate Synthase | L-aspartate + GTP + IMP -> N6-(1,2-Dicarboxyethyl)-AMP + GDP + 2 H+ + phosphate | cytosol | 6.3.4.4 | 649754.3.1440.peg | -
AMP nucleosidase | AMP + H2O -> Adenine + alpha-D-Ribose 5-phosphate | cytosol | 3.2.2.4 | g.2775.peg.2338 | -
3, 5-Bisphosphate Nucleotidase | H2O + adenosine 3,5-bismonophosphate(4-) -> AMP + phosphate | cytosol | 3.1.3.7, 3.1.3.97 | - | -
Cytidylate Kinase (CMP) | ATP + CMP <-> ADP + CDP | cytosol | 2.7.4.14, 2.7.4.25 | g.2775.peg.1471 | -
adenylate kinase (CTP) | AMP + CTP <-> ADP + CDP | cytosol | - | 649754.3.1728_17.peg | -
Nucleoside-Diphosphate Kinase (ATP:CDP) | ATP + CDP <-> ADP + CTP | cytosol | 2.7.4.6 | g.2775.peg.995 | -
dCTP deaminase | CTP + H2O + H+ -> Ammonium + UTP | cytosol | 3.5.4.13 | g.2775.peg.776 | -
CTP Synthase (NH3) | ATP + Ammonium + UTP -> ADP + CTP + 2 H+ + phosphate | cytosol | 6.3.4.2 | g.2775.peg.1664 | -
Nucleoside-Diphosphate Kinase (ATP:UDP) | ATP + UDP <-> ADP + UTP | cytosol | 2.7.4.6 | 649754.3.1200_16.peg | -
Uridine triphosphate:AMP phosphotransferase | AMP + UTP <-> ADP + UDP | cytosol | 2.7.4.10 | 649754.3.1728_17.peg | -
Ribonucleoside-Diphosphate Reductase (CDP) | CDP + Reduced thioredoxin -> dCDP + H2O + Oxidized thioredoxin | cytosol | 1.17.4.1 | (g.2775.peg.1805 or g.2775.peg.972) and g.2775.peg.451 and g.2775.peg.366 | -
adenylate kinase (dCTP) | AMP + dCTP <-> ADP + dCDP | cytosol | - | 649754.3.1728_17.peg | -
Cytidylate Kinase (dCMP) | ATP + dCMP <-> ADP + dCDP | cytosol | 2.7.4.13, 2.7.4.14, 2.7.4.25 | g.2775.peg.1471 | -
Nucleoside-Diphosphate Kinase (ATP:dCDP) | ATP + dCDP <-> ADP + dCTP | cytosol | 2.7.4.6 | g.2775.peg.995 | -
dCTP deaminase | dCTP + H2O + H+ -> dUTP + Ammonium | cytosol | 3.5.4.13 | g.2775.peg.776 | -
adenylate kinase (dUTP) | AMP + dUTP <-> ADP + dUDP | cytosol | - | 649754.3.1728_17.peg | -
Nucleoside-Diphosphate Kinase (ATP:dUDP) | ATP + dUDP <-> ADP + dUTP | cytosol | 2.7.4.6 | g.2775.peg.995 | -
ATP:dUMP Phosphotransferase | ATP + dUMP <-> ADP + dUDP | cytosol | 3.2.1.18 | g.2775.peg.1597 | -
Deoxyguanylate Kinase (dGMP:ATP) | ATP + dGMP <-> ADP + dGDP | cytosol | 2.7.4.12, 2.7.4.13, 2.7.4.8 | g.2775.peg.1597 or g.2775.peg.1597 | -
adenylate kinase (dGTP) | AMP + dGTP <-> ADP + dGDP | cytosol | - | 649754.3.1728_17.peg | -
Nucleoside-Diphosphate Kinase (ATP:dGDP) | ATP + dGDP <-> ADP + dGTP | cytosol | 2.7.4.6 | g.2775.peg.995 | -
Nucleoside triphosphate tripolyhydrolase | dGTP + H2O -> Deoxyguanosine + triphosphate(5-) | cytosol | 3.1.5.1 | g.2775.peg.1449 | -
adenylate kinase (Inorganic triphosphate) | AMP + triphosphate(5-) <-> ADP + Diphosphate | cytosol | 2.7.4.3 | g.2775.peg.103 | -
IMP Dehydrogenase | H2O + IMP + NAD+ -> H+ + NADH + Xanthosine 5-phosphate | cytosol | 1.1.1.205 | 649754.3.1658_19.peg | -
GMP Synthase | ATP + L-glutamine + H2O + Xanthosine 5-phosphate -> AMP + L-glutamate + GMP + 2 H+ + Diphosphate | cytosol | 6.3.5.2 | 649754.3.1663_17.peg or 649754.3.1664_17.peg | -
Guanylate Kinase (GMP:ATP) | ATP + GMP <-> ADP + GDP | cytosol | 2.7.4.8 | g.2775.peg.1597 or g.2775.peg.1597 | -
guanylate kinase (GMPdATP) | dATP + GMP <-> dADP + GDP | cytosol | 2.7.4.8 | g.2775.peg.1597 | -
adenylate kinase (dATP) | AMP + dATP <-> ADP + dADP | cytosol | - | 649754.3.1728_17.peg | -
Nucleoside-Diphosphate Kinase (ATP:dADP) | ATP + dADP <-> ADP + dATP | cytosol | 2.7.4.6 | g.2775.peg.995 | -
ATP:AMP Phosphotransferase Ec:2.7.4.11 | ATP + dAMP(2-) <-> ADP + dADP | cytosol | 2.7.4.11 | g.2775.peg.103 | -
5-Nucleotidase (GMP) | GMP + H2O -> Guanosine + phosphate | cytosol | 3.1.3.5 | g.2775.peg.334 or g.2775.peg.1862 | -
Guanosine ribohydrolase | Guanosine + H2O -> Guanine + D-ribose | cytosol | 3.2.2.1 | g.2775.peg.1081 or g.2775.peg.650 | -
Guanosine Aminohydrolase | Guanosine + H2O + H+ <-> Ammonium + xanthosine | cytosol | 3.5.4.15 | g.2775.peg.2127 | -
Xanthosine hydrolase | H2O + xanthosine -> D-ribose + Xanthine | cytosol | 3.2.2.8 | g.2775.peg.650 or g.2775.peg.1081 | -
5-Nucleotidase (XMP) | H2O + Xanthosine 5-phosphate -> phosphate + xanthosine | cytosol | 3.1.3.5 | g.2775.peg.334 or g.2775.peg.1862 | -
Inosine hydrolase | H2O + Inosine -> Hypoxanthine + D-ribose | cytosol | 3.2.2.8 | g.2775.peg.650 or g.2775.peg.1081 | -
Nucleoside-Diphosphate Kinase (ATP:GDP) | ATP + GDP <-> ADP + GTP | cytosol | 2.7.4.6 | g.2775.peg.995 | -
5-Nucleotidase (dAMP) | dAMP(2-) + H2O -> 2-deoxyadenosine + phosphate | cytosol | 3.1.3.5, 3.1.3.89 | g.2775.peg.334 or g.2775.peg.1862 | -
5-Nucleotidase (AMP) | AMP + H2O -> Adenosine + phosphate | cytosol | 3.1.3.5 | g.2775.peg.1862 or g.2775.peg.334 | -
Adenosine Kinase | Adenosine + ATP -> ADP + AMP + H+ | cytosol | 2.7.1.20, 2.7.1.74 | g.2775.peg.1996 | -
5-Nucleotidase (dGMP) | dGMP + H2O -> Deoxyguanosine + phosphate | cytosol | 3.1.3.5, 3.1.3.89 | g.2775.peg.1862 or g.2775.peg.334 | -
Ribonucleoside-Diphosphate Reductase (ADP) | ADP + Reduced thioredoxin -> dADP + H2O + Oxidized thioredoxin | cytosol | 1.17.4.1 | (g.2775.peg.972 or g.2775.peg.1805) and g.2775.peg.366 and g.2775.peg.451 | -
Ribonucleoside-Diphosphate Reductase (GDP) | GDP + Reduced thioredoxin -> dGDP + H2O + Oxidized thioredoxin | cytosol | 1.17.4.1 | g.2775.peg.366 and g.2775.peg.451 and (g.2775.peg.972 or g.2775.peg.1805) | -
Ribonucleoside-Diphosphate Reductase (UDP) | Reduced thioredoxin + UDP -> dUDP + H2O + Oxidized thioredoxin | cytosol | 1.17.4.1 | g.2775.peg.366 and g.2775.peg.451 and (g.2775.peg.972 or g.2775.peg.1805) | -
Sulfate Adenylyltransferase | ATP + H+ + sulfate -> 5-adenylyl sulfate(2-) + Diphosphate | cytosol | 2.7.7.4 | 649754.3.1473_9.peg or 649754.3.1474_10.peg | -
Thymidylate Synthase | dUMP + 5,10-Methylenetetrahydrofolate -> 7,8-Dihydrofolate + dTMP | cytosol | 2.1.1.45 | 649754.3.763_20.peg | -
DTMP Kinase | ATP + dTMP -> ADP + dTDP | cytosol | 2.7.4.12, 2.7.4.13, 2.7.4.9 | g.2775.peg.927 | -
adenylate kinase (dTTP) | AMP + dTTP <-> ADP + dTDP | cytosol | - | 649754.3.1728_17.peg | -
Nucleoside-Diphosphate Kinase (ATP:dTDP) | ATP + dTDP <-> ADP + dTTP | cytosol | 2.7.4.6 | g.2775.peg.995 | -
UMP Kinase | ATP + UMP <-> ADP + UDP | cytosol | 2.7.4.14, 2.7.4.22, 2.7.4.4 | 649754.3.peg.146 | -
ITPcytidine 5-phosphotransferase | Cytidine + ITP(3-) -> CMP + H+ + IDP(3-) | cytosol | 2.7.4.14 | g.2775.peg.1471 | -
Nucleoside-Diphosphate Kinase (ATP:IDP) | ATP + IDP(3-) <-> ADP + ITP(3-) | cytosol | 2.7.4.6 | g.2775.peg.995 | -